4-aminobutanoate degradation in Obba rivulosa

Class: Amino-acid degradation. Proteins placed by automatic annotation (unreviewed entries).

Member: succinate-semialdehyde dehydrogenase (NAD(+)) (EC 1.2.1.24); succinate-semialdehyde dehydrogenase [NAD(P)(+)] (EC 1.2.1.16); succinate-semialdehyde dehydrogenase (NADP(+)) (EC 1.2.1.79). Genes: OBBRIDRAFT_787768 (A0A8E2DUL3)
  succinate semialdehyde + NAD(+) + H2O = succinate + NADH + 2 H(+) [RHEA:13217]
  succinate semialdehyde + NADP(+) + H2O = succinate + NADPH + 2 H(+) [RHEA:13213]
